Pathway: Lysine biosynthesis - Thermovirga lienii
KEGG pathway tli00300
Organism: Thermovirga lienii (Prokaryotes > Bacteria > Synergistota > Thermovirga)
Derived from the reference map by orthology, which does not show that the pathway is active here.
Class: Metabolism > Amino acid metabolism

Lysine biosynthesis, mediated by LysW, 2-aminoadipate => lysine (module M00031, complete in this genome)
Step 1: L-2-Aminoadipate => LysW-gamma-L-alpha-aminoadipate. L-2-Aminoadipate + alpha-Aminoadipate carrier protein LysW + ATP <=> LysW-gamma-L-alpha-aminoadipate + ADP + Orthophosphate (R09775, EC 6.3.2.43). Catalysed by [lysine-biosynthesis-protein LysW]---L-2-aminoadipate ligase: Tlie_1469.
Step 2: LysW-gamma-L-alpha-aminoadipate => LysW-gamma-L-alpha-aminoadipyl 6-phosphate. LysW-gamma-L-alpha-aminoadipate + ATP <=> LysW-gamma-L-alpha-aminoadipyl 6-phosphate + ADP (R09776, EC 2.7.2.17). Catalysed by [amino group carrier protein]-L-2-aminoadipate/L-glutamate 6-kinase: Tlie_1471.
Step 3: LysW-gamma-L-alpha-aminoadipyl 6-phosphate => LysW-gamma-L-alpha-aminoadipate 6-semialdehyde. LysW-gamma-L-alpha-aminoadipyl 6-phosphate + NADPH + H+ <=> LysW-gamma-L-alpha-aminoadipate 6-semialdehyde + NADP+ + Orthophosphate (R09777, EC 1.2.1.103). Catalysed by [amino group carrier protein]-6-phospho-L-2-aminoadipate/5-phospho-L-glutamate reductase: Tlie_1470.
Step 4: LysW-gamma-L-alpha-aminoadipate 6-semialdehyde => LysW-gamma-L-lysine. LysW-gamma-L-alpha-aminoadipate 6-semialdehyde + L-Glutamate <=> LysW-gamma-L-lysine + 2-Oxoglutarate (R09778, EC 2.6.1.118). Catalysed by [amino-group carrier protein]-gamma-(L-lysyl/L-ornithyl)-L-glutamate aminotransferase: Tlie_1472.
Step 5: LysW-gamma-L-lysine => L-Lysine. LysW-gamma-L-lysine + H2O <=> L-Lysine + alpha-Aminoadipate carrier protein LysW (R09779, EC 3.5.1.130). Catalysed by [amino group carrier protein]-lysine/ornithine hydrolase: Tlie_1473.

Lysine biosynthesis, DAP aminotransferase pathway, aspartate => lysine (module M00527, partly present)
Step 1: L-Aspartate => 4-Phospho-L-aspartate. ATP + L-Aspartate <=> ADP + 4-Phospho-L-aspartate (R00480, EC 2.7.2.4). Catalysed by aspartate kinase: Tlie_0591.
Step 2: 4-Phospho-L-aspartate => L-Aspartate 4-semialdehyde. L-Aspartate 4-semialdehyde + Orthophosphate + NADP+ <=> 4-Phospho-L-aspartate + NADPH + H+ (R02291, EC 1.2.1.11). Catalysed by aspartate-semialdehyde dehydrogenase: Tlie_0592.
Step 3: L-Aspartate 4-semialdehyde => (2S,4S)-4-Hydroxy-2,3,4,5-tetrahydrodipicolinate. Reaction R10147. No gene is listed for this step.
Step 4: (2S,4S)-4-Hydroxy-2,3,4,5-tetrahydrodipicolinate => 2,3,4,5-Tetrahydrodipicolinate. 2,3,4,5-Tetrahydrodipicolinate + NAD+ + H2O <=> (2S,4S)-4-Hydroxy-2,3,4,5-tetrahydrodipicolinate + NADH + H+ (R04198, EC 1.17.1.8). Catalysed by 4-hydroxy-tetrahydrodipicolinate reductase: Tlie_0251. Alternatively: 2,3,4,5-Tetrahydrodipicolinate + NADP+ + H2O <=> (2S,4S)-4-Hydroxy-2,3,4,5-tetrahydrodipicolinate + NADPH + H+ (R04199, EC 1.17.1.8). Catalysed by 4-hydroxy-tetrahydrodipicolinate reductase: Tlie_0251.
Step 5: 2,3,4,5-Tetrahydrodipicolinate <=> LL-2,6-Diaminoheptanedioate. LL-2,6-Diaminoheptanedioate + 2-Oxoglutarate <=> 2,3,4,5-Tetrahydrodipicolinate + L-Glutamate + H2O (R07613, EC 2.6.1.83). Catalysed by LL-diaminopimelate aminotransferase: Tlie_0383.
Step 6: LL-2,6-Diaminoheptanedioate <=> meso-2,6-Diaminoheptanedioate (R02735, EC 5.1.1.7). Catalysed by diaminopimelate epimerase: Tlie_1659, Tlie_1658.
Step 7: meso-2,6-Diaminoheptanedioate => L-Lysine. Reaction R00451. No gene is listed for this step.

Further reactions
- 2-Oxoadipate <=> L-2-Aminoadipate. L-2-Aminoadipate + 2-Oxoglutarate <=> 2-Oxoadipate + L-Glutamate (R01939, EC 2.6.1.39). Catalysed by 2-aminoadipate transaminase: Tlie_0813, Tlie_1661.
- N-Succinyl-LL-2,6-diaminoheptanedioate => LL-2,6-Diaminoheptanedioate. N-Succinyl-LL-2,6-diaminoheptanedioate + H2O <=> Succinate + LL-2,6-Diaminoheptanedioate (R02734, EC 3.5.1.18). Catalysed by succinyl-diaminopimelate desuccinylase: Tlie_0019, Tlie_0337, Tlie_1669.
- meso-2,6-Diaminoheptanedioate => UDP-N-acetylmuramoyl-L-alanyl-gamma-D-glutamyl-meso-2,6-diaminopimelate. ATP + UDP-N-acetylmuramoyl-L-alanyl-D-glutamate + meso-2,6-Diaminoheptanedioate <=> ADP + Orthophosphate + UDP-N-acetylmuramoyl-L-alanyl-gamma-D-glutamyl-meso-2,6-diaminopimelate (R02788, EC 6.3.2.13). Catalysed by UDP-N-acetylmuramoyl-L-alanyl-D-glutamate--2,6-diaminopimelate ligase: Tlie_0973.
- UDP-N-acetylmuramoyl-L-alanyl-gamma-D-glutamyl-meso-2,6-diaminopimelate => UDP-N-acetylmuramoyl-L-alanyl-D-glutamyl-6-carboxy-L-lysyl-D-alanyl-D-alanine. ATP + UDP-N-acetylmuramoyl-L-alanyl-gamma-D-glutamyl-meso-2,6-diaminopimelate + D-Alanyl-D-alanine <=> ADP + Orthophosphate + UDP-N-acetylmuramoyl-L-alanyl-D-glutamyl-6-carboxy-L-lysyl-D-alanyl-D-alanine (R04617, EC 6.3.2.10). Catalysed by UDP-N-acetylmuramoyl-tripeptide--D-alanyl-D-alanine ligase: Tlie_0974.
- L-Homoserine <=> L-Aspartate 4-semialdehyde. L-Homoserine + NAD+ <=> L-Aspartate 4-semialdehyde + NADH + H+ (R01773, EC 1.1.1.3). Catalysed by homoserine dehydrogenase: Tlie_0421, Tlie_1552, Tlie_1159.
- L-Homoserine <=> L-Aspartate 4-semialdehyde. L-Homoserine + NADP+ <=> L-Aspartate 4-semialdehyde + NADPH + H+ (R01775, EC 1.1.1.3). Catalysed by homoserine dehydrogenase: Tlie_0421, Tlie_1552, Tlie_1159.

Other genes on the map
- Tlie_1468: lysine biosynthesis protein LysW [K05826]

Modules complete in this genome
- Lysine biosynthesis, mediated by LysW, 2-aminoadipate => lysine (M00031)
